Glycerophospholipid metabolism in Thermococcus pacificus

Class: Membrane lipid metabolism. Proteins placed by automatic annotation (unreviewed entries).

Member: geranylgeranylglycerol-phosphate geranylgeranyltransferase (EC 2.5.1.42). Genes: ubiA (A3L08_03605, A0A218P6S7)
  sn-3-O-(geranylgeranyl)glycerol 1-phosphate + (2E,6E,10E)-geranylgeranyl diphosphate = 2,3-bis-O-(geranylgeranyl)-sn-glycerol 1-phosphate + diphosphate [RHEA:18109]
Member: sn-glycerol-1-phosphate dehydrogenase (EC 1.1.1.261). Genes: egsA (A3L08_09100, A0A218P9K7)
  sn-glycerol 1-phosphate + NADP(+) = dihydroxyacetone phosphate + NADPH + H(+) [RHEA:21416]
  sn-glycerol 1-phosphate + NAD(+) = dihydroxyacetone phosphate + NADH + H(+) [RHEA:21412]
Member: phosphoglycerol geranylgeranyltransferase (EC 2.5.1.41). Genes: A3L08_09200 (A0A218P9M3)
  sn-glycerol 1-phosphate + (2E,6E,10E)-geranylgeranyl diphosphate = sn-3-O-(geranylgeranyl)glycerol 1-phosphate + diphosphate [RHEA:23404]
Member: CDP-2,3-bis-(O-geranylgeranyl)-sn-glycerol synthase (EC 2.7.7.67). Genes: carS (A3L08_01940, A0A218P5V9)
  2,3-bis-O-(geranylgeranyl)-sn-glycerol 1-phosphate + CTP + H(+) = CDP-2,3-bis-O-(geranylgeranyl)-sn-glycerol + diphosphate [RHEA:25690]
Member. Genes: A3L08_04750 (A0A218PA36)
  a 2,3-bis-O-phytanyl-sn-glycerol 1-phospholipid + 8 A = a 2,3-bis-O-(geranylgeranyl)-sn-glycerol 1-phospholipid + 8 AH2 [RHEA:64376]
  CDP-2,3-bis-O-(geranylgeranyl)-sn-glycerol + 8 AH2 = CDP-2,3-bis-O-(phytanyl)-sn-glycerol + 8 A [RHEA:84207]
  archaetidylserine + 8 AH2 = 2,3-bis-O-phytanyl-sn-glycero-3-phospho-L-serine + 8 A [RHEA:84215]
  2,3-bis-O-(phytanyl)-sn-glycerol 1-phosphate + 8 A = 2,3-bis-O-(geranylgeranyl)-sn-glycerol 1-phosphate + 8 AH2 [RHEA:64368]
